Pathway: Non-homologous end-joining - Cellulomonas fimi
KEGG pathway cfi03450
Organism: Cellulomonas fimi (Prokaryotes > Bacteria > Actinomycetota > Cellulomonas)
Projected from a reference pathway through KEGG orthologs, so not all of it need apply to this organism.
Class: Genetic Information Processing > Replication and repair

Genes:
Celf_1918: Ku protein [K10979]
Celf_0800: DNA polymerase LigD, ligase domain protein [K01971; EC 6.5.1.1]
Celf_1185: DNA primase small subunit [K01971; EC 6.5.1.1]
Celf_1917: DNA polymerase LigD, polymerase domain protein [K01971; EC 6.5.1.1]
